Propanoate degradation in Acinetobacter lanii

Class: Organic acid metabolism. Proteins placed by automatic annotation (unreviewed entries).

Member: aconitate hydratase (EC 4.2.1.3); 2-methylisocitrate dehydratase (EC 4.2.1.99). Genes: G8D99_05860 (A0A6G8S3C1)
  citrate = D-threo-isocitrate [RHEA:10336]
  (2S,3R)-3-hydroxybutane-1,2,3-tricarboxylate = 2-methyl-cis-aconitate + H2O [RHEA:17941]
Member: methylisocitrate lyase (EC 4.1.3.30). Genes: prpB (G8D99_07025, A0A6G8S3L0)
  (2S,3R)-3-hydroxybutane-1,2,3-tricarboxylate = pyruvate + succinate [RHEA:16809]
